MapMan bin: Solute transport > carrier-mediated transport > IT superfamily > putative silicon efflux transporter (LSI2)
Species: Fragaria vesca
Database: MapMan bin assignment (PLAZA 5.0)
Identifier: 24.2.7.2
Parent bin: Solute transport > carrier-mediated transport > IT superfamily

Genes assigned to this bin (3):
- FvH4_7g29950
- FvH4_7g29921
- FvH4_7g29922
